Organism: Malacoplasma penetrans HF-2. Proteins placed by automatic annotation (unreviewed entries).

Sub-pathway: (R,R)-butane-2,3-diol from pyruvate
Step 2 of 3: acetolactate decarboxylase (EC 4.1.1.5). Genes: MYPE6240 (Q8EVE0)
  (2S)-2-acetolactate + H(+) = (R)-acetoin + CO2 [RHEA:21580]

Pathway: (R,R)-butane-2,3-diol biosynthesis (polyol metabolism) in Malacoplasma penetrans HF-2.
